Organism: Ananas comosus
Source: MapMan bin assignment (PLAZA 5.0)

Genes assigned to this bin (2):
- Aco009556
- LOC109720932 (F-box protein At5g06550)

MapMan bin: Chromatin organisation > post-translational histone modification > histone lysine methylation > JmjC group histone demethylase activities > histone demethylase (JMJD6)
Identifier: 12.3.3.8.3
Parent bin: Chromatin organisation > post-translational histone modification > histone lysine methylation > JmjC group histone demethylase activities
